EMBL GEMs Caballeronia sordidicola: Vitamins and Cofactor Biosynthesis
Organism: Caballeronia sordidicola
3 reactions and 3 genes.
The model file names no subsystems; reactions are grouped by the subsystem or pathway that their identifiers have in BiGG, VMH, KEGG or MetaCyc, so a group may be only a fragment of its pathway.

reaction | equation | compartment | EC | gene rule | PMID
Acyl Carrier Protein Synthase | CoA + H2O -> 2 H+ + Pantetheine 4'-phosphate + Adenosine 3',5'-bisphosphate | cytosol | 3.6.1.- | WP_082850492.1 | -
2C-methyl-D-erythritol 2,4 cyclodiphosphate dehydratase | 2-C-methyl-D-erythritol 2,4-cyclodiphosphate + H+ + Ferredoxin (reduced form 4:2) -> 1-hydroxy-2-methyl-2-(E)-butenyl 4-diphosphate + H2O + Ferredoxin (oxidized form 4:2) | cytosol | - | WP_060856288.1 | -
Phosphopantothenate-cysteine ligase | D-4'-Phosphopantothenate + CTP + L-Cysteine -> N-((R)-4-Phosphopantothenoyl)-L-cysteine + CDP + H+ + Phosphate | cytosol | 6.3.2.5 | WP_060859006.1 | -

Genes: WP_082850492.1, WP_060856288.1, WP_060859006.1